Pathway: Cyanoamino acid metabolism - Flavobacterium covae
KEGG pathway fcv00460
Organism: Flavobacterium covae (Prokaryotes > Bacteria > Bacteroidota > Flavobacterium)
Projected from a reference pathway through KEGG orthologs, so not all of it need apply to this organism.
Class: Metabolism > Metabolism of other amino acids

[Reactions]
* L-Asparagine => L-Aspartate. L-Asparagine + H2O <=> L-Aspartate + Ammonia (R00485, EC 3.5.1.1). Catalysed by L-asparaginase: AWN65_01445.
* 3-Cyano-L-alanine => gamma-Glutamyl-beta-cyanoalanine. 3-Cyano-L-alanine + L-Glutamate <=> gamma-Glutamyl-beta-cyanoalanine + H2O (R03970, EC 2.3.2.2). Catalysed by gamma-glutamyltranspeptidase / glutathione hydrolase: AWN65_07885.
* 3-Aminopropiononitrile => gamma-Glutamyl-beta-aminopropiononitrile. 3-Aminopropiononitrile + L-Glutamate <=> gamma-Glutamyl-beta-aminopropiononitrile + H2O (R03971, EC 2.3.2.2). Catalysed by gamma-glutamyltranspeptidase / glutathione hydrolase: AWN65_07885.
* Glycine <=> L-Serine. 5,10-Methylenetetrahydrofolate + Glycine + H2O <=> Tetrahydrofolate + L-Serine (R00945, EC 2.1.2.1). Catalysed by glycine hydroxymethyltransferase: glyA (AWN65_04315).
